AGORA2 Bacillus endophyticus 2102: Pyruvate metabolism
Organism: Bacillus endophyticus 2102
18 reactions and 39 genes.

1. aldehyde dehydrogenase (aminoacetaldehyde, nad[c]), EC 1.2.1.3
   Aminoacetaldehyde + H2O + NAD+ ⇌ Glycine + 2 H+ + NADH  (cytosol)
   Genes: g.25385.CDS.3810 or g.25385.CDS.930 or g.25385.CDS.4465 or g.25385.CDS.3446 or g.25385.CDS.4018 or g.25385.CDS.3384 or g.25385.CDS.3016 or g.25385.CDS.3764 or g.25385.CDS.989 or g.25385.CDS.2586 or g.25385.CDS.3615 or g.25385.CDS.3425 or g.25385.CDS.641
   MetaNetX MNXR27865

2. Acetyl-CoA:carbon-dioxide ligase (ADP-forming), EC 6.4.1.2
   Acetyl-CoA + Carboxybiotin-carboxyl-carrier protein → Holocarboxylase (biotin covalent bound to Lys residue of apoC) + Malonyl-CoA  (cytosol)
   Genes: (g.25385.CDS.1186 or g.25385.CDS.689) and (g.25385.CDS.1186 or g.25385.CDS.536)
   MetaNetX MNXR48676

3. 2-Oxogluterate synthase, EC 1.2.4.2, 1.8.1.4, 2.3.1.61
   CO2 + NADH + Succinyl-CoA → 2-Oxoglutarate + CoA + NAD+  (cytosol)
   Genes: 1196029.3.peg.2906 or 1196029.3.peg.2907
   MetaNetX MNXR595

4. alcohol dehydrogenase (glycerol), EC 1.1.1.1
   D-Glyceraldehyde + H+ + NADH ⇌ Glycerol + NAD+  (cytosol)
   Genes: g.25385.CDS.4234 or g.25385.CDS.3528 or g.25385.CDS.595 or g.25385.CDS.3604 or g.25385.CDS.3973 or g.25385.CDS.3294 or g.25385.CDS.3659
   MetaNetX MNXR68334

5. alcohol dehydrogenase (butanol), EC 1.1.1.-
   butanol + NAD+ ⇌ Butanal + H+ + NADH  (cytosol)
   Genes: unknown gene and (g.25385.CDS.4659 or g.25385.CDS.4595)
   MetaNetX MNXR15352

6. Lactaldehyde Dehydrogenase, EC 1.2.1.22
   H2O + (S)-lactaldehyde + NAD+ → 2 H+ + L-lactate + NADH  (cytosol)
   Genes: g.25385.CDS.4444
   Rhea 14280; KEGG R01446; MetaNetX MNXR101018

7. S lactate acetaldehyde lyase formate forming
   L-lactate → Acetaldehyde + Formate  (cytosol)
   Genes: g.25385.CDS.116

8. L-Lactate dehydrogenase, irreversible
   2 Ferricytochrome c + L-lactate → 2 Ferrocytochrome C + 2 H+ + Pyruvate  (cytosol)
   Genes: g.25385.CDS.3731

9. pyruvate oxidase, EC 1.2.2.2
   H2O + Pyruvate + Ubiquinone-8 → Acetate + CO2 + Ubiquinol-8  (cytosol)
   Genes: g.25385.CDS.1839 or g.25385.CDS.2213
   MetaNetX MNXR55841

10. acetate kinase, EC 2.7.2.1
   Acetate + ATP ⇌ Acetyl phosphate + ADP  (cytosol)
   Genes: g.25385.CDS.943
   MetaNetX MNXR390

11. acylphosphatase (2), EC 3.6.1.7
   Acetyl phosphate + H2O → Acetate + H+ + phosphate  (cytosol)
   Genes: g.25385.CDS.391
   MetaNetX MNXR461

12. phosphotransacetylase, EC 2.3.1.8
   Acetyl-CoA + phosphate ⇌ Acetyl phosphate + CoA  (cytosol)
   Genes: g.25385.CDS.4701
   MetaNetX MNXR4502

13. pyruvate decarboxylase, EC 4.1.1.1
   H+ + Pyruvate → Acetaldehyde + CO2  (cytosol)
   Genes: g.25385.CDS.4284 or g.25385.CDS.4284
   MetaNetX MNXR4550

14. L-Lactate dehydrogenase (ubiquinone), EC 1.1.2.3
   L-lactate + Ubiquinone-8 → Pyruvate + Ubiquinol-8  (cytosol)
   Genes: g.25385.CDS.3731
   MetaNetX MNXR55668

15. L-Lactate dehydrogenase (menaquinone), EC 1.1.2.3
   L-lactate + Menaquinone 8 → Menaquinol 8 + Pyruvate  (cytosol)
   Genes: g.25385.CDS.3731
   MetaNetX MNXR69304

16. Malic Enzyme (NADP), EC 1.1.1.40
   L-malate + NADP+ → CO2 + NADPH + Pyruvate  (cytosol)
   Genes: g.25385.CDS.101
   Rhea 18256; KEGG R00216; MetaNetX MNXR101443

17. Methylglyoxal Synthase, EC 4.2.3.3
   Dihydroxyacetone phosphate → methylglyoxal + phosphate  (cytosol)
   Genes: g.25385.CDS.2649
   Rhea 17940; KEGG R01016; MetaNetX MNXR101551

18. Lactoylglutathione Lyase, EC 4.4.1.5
   Reduced glutathione + methylglyoxal → (R)-S-lactoylglutathionate(1-)  (cytosol)
   Genes: g.25385.CDS.2484
   Rhea 19072; KEGG R02530; MetaNetX MNXR100355

Genes: g.25385.CDS.3810, g.25385.CDS.930, g.25385.CDS.4465, g.25385.CDS.3446, g.25385.CDS.4018, g.25385.CDS.3384, g.25385.CDS.3016, g.25385.CDS.3764, g.25385.CDS.989, g.25385.CDS.2586, g.25385.CDS.3615, g.25385.CDS.3425, g.25385.CDS.641, g.25385.CDS.1186, g.25385.CDS.689, g.25385.CDS.536, g.25385.CDS.943, g.25385.CDS.391, 1196029.3.peg.2906, 1196029.3.peg.2907, g.25385.CDS.4234, g.25385.CDS.3528, g.25385.CDS.595, g.25385.CDS.3604, g.25385.CDS.3973, g.25385.CDS.3294, g.25385.CDS.3659, g.25385.CDS.4659, g.25385.CDS.4595, g.25385.CDS.116, g.25385.CDS.4444, g.25385.CDS.2484, g.25385.CDS.3731, g.25385.CDS.101, g.25385.CDS.2649, g.25385.CDS.1839, g.25385.CDS.2213, g.25385.CDS.4701, g.25385.CDS.4284